One subsystem of PanModel (Yeast-Species-GEMs, pan), a genome-scale metabolic model of Saccharomyces cerevisiae S288C: 200 reactions and 19 genes (part 1 of 2).

1. myo-inositol-1-phosphate synthase, EC 5.5.1.4
   D-glucose 6-phosphate => 1D-myo-inositol 1-phosphate  (cytoplasm)
   Genes: INO1

2. myo-inositol 1-phosphatase, EC 3.1.3.25
   1D-myo-inositol 1-phosphate + H2O => myo-inositol + phosphate  (cytoplasm)
   Genes: INM1

3. triose-phosphate isomerase, EC 5.3.1.1
   dihydroxyacetone phosphate <=> glyceraldehyde 3-phosphate  (cytoplasm)
   Genes: TPI1

4. PI synthase (1-16:0, 2-16:1), ER membrane, EC 2.7.8.11
   CDP-diacylglycerol (1-16:0, 2-16:1) + myo-inositol => H+ + CMP + 1-phosphatidyl-1D-myo-inositol (1-16:0, 2-16:1)  (endoplasmic reticulum membrane)
   Genes: PIS1

5. PI synthase (1-16:1, 2-16:1), ER membrane, EC 2.7.8.11
   CDP-diacylglycerol (1-16:1, 2-16:1) + myo-inositol => H+ + CMP + 1-phosphatidyl-1D-myo-inositol (1-16:1, 2-16:1)  (endoplasmic reticulum membrane)
   Genes: PIS1

6. PI synthase (1-18:0, 2-16:1), ER membrane, EC 2.7.8.11
   CDP-diacylglycerol (1-18:0, 2-16:1) + myo-inositol => H+ + CMP + 1-phosphatidyl-1D-myo-inositol (1-18:0, 2-16:1)  (endoplasmic reticulum membrane)
   Genes: PIS1

7. PI synthase (1-18:1, 2-16:1), ER membrane, EC 2.7.8.11
   CDP-diacylglycerol (1-18:1, 2-16:1) + myo-inositol => H+ + CMP + 1-phosphatidyl-1D-myo-inositol (1-18:1, 2-16:1)  (endoplasmic reticulum membrane)
   Genes: PIS1

8. PI synthase (1-16:0, 2-18:1), ER membrane, EC 2.7.8.11
   CDP-diacylglycerol (1-16:0, 2-18:1) + myo-inositol => H+ + CMP + 1-phosphatidyl-1D-myo-inositol (1-16:0, 2-18:1)  (endoplasmic reticulum membrane)
   Genes: PIS1

9. PI synthase (1-16:1, 2-18:1), ER membrane, EC 2.7.8.11
   CDP-diacylglycerol (1-16:1, 2-18:1) + myo-inositol => H+ + CMP + 1-phosphatidyl-1D-myo-inositol (1-16:1, 2-18:1)  (endoplasmic reticulum membrane)
   Genes: PIS1

10. PI synthase (1-18:0, 2-18:1), ER membrane, EC 2.7.8.11
   CDP-diacylglycerol (1-18:0, 2-18:1) + myo-inositol => H+ + CMP + 1-phosphatidyl-1D-myo-inositol (1-18:0, 2-18:1)  (endoplasmic reticulum membrane)
   Genes: PIS1

11. PI synthase (1-18:1, 2-18:1), ER membrane, EC 2.7.8.11
   CDP-diacylglycerol (1-18:1, 2-18:1) + myo-inositol => H+ + CMP + 1-phosphatidyl-1D-myo-inositol (1-18:1, 2-18:1)  (endoplasmic reticulum membrane)
   Genes: PIS1

12. phosphatidylinositol 4-kinase (1-16:0, 2-16:1), vacuolar membrane, EC 2.7.1.67
   1-phosphatidyl-1D-myo-inositol (1-16:0, 2-16:1) + ATP => H+ + ADP + 1-phosphatidyl-1D-myo-inositol 4-phosphate (1-16:0, 2-16:1)  (vacuolar membrane)
   Genes: LSB6

13. phosphatidylinositol 4-kinase (1-16:1, 2-16:1), vacuolar membrane, EC 2.7.1.67
   ATP + 1-phosphatidyl-1D-myo-inositol (1-16:1, 2-16:1) => H+ + ADP + 1-phosphatidyl-1D-myo-inositol 4-phosphate (1-16:1, 2-16:1)  (vacuolar membrane)
   Genes: LSB6

14. phosphatidylinositol 4-kinase (1-18:0, 2-16:1), vacuolar membrane, EC 2.7.1.67
   ATP + 1-phosphatidyl-1D-myo-inositol (1-18:0, 2-16:1) => H+ + ADP + 1-phosphatidyl-1D-myo-inositol 4-phosphate (1-18:0, 2-16:1)  (vacuolar membrane)
   Genes: LSB6

15. phosphatidylinositol 4-kinase (1-18:1, 2-16:1), vacuolar membrane, EC 2.7.1.67
   ATP + 1-phosphatidyl-1D-myo-inositol (1-18:1, 2-16:1) => H+ + ADP + 1-phosphatidyl-1D-myo-inositol 4-phosphate (1-18:1, 2-16:1)  (vacuolar membrane)
   Genes: LSB6

16. phosphatidylinositol 4-kinase (1-16:0, 2-18:1), vacuolar membrane, EC 2.7.1.67
   ATP + 1-phosphatidyl-1D-myo-inositol (1-16:0, 2-18:1) => H+ + ADP + 1-phosphatidyl-1D-myo-inositol 4-phosphate (1-16:0, 2-18:1)  (vacuolar membrane)
   Genes: LSB6

17. phosphatidylinositol 4-kinase (1-16:1, 2-18:1), vacuolar membrane, EC 2.7.1.67
   ATP + 1-phosphatidyl-1D-myo-inositol (1-16:1, 2-18:1) => H+ + ADP + 1-phosphatidyl-1D-myo-inositol 4-phosphate (1-16:1, 2-18:1)  (vacuolar membrane)
   Genes: LSB6

18. phosphatidylinositol 4-kinase (1-18:0, 2-18:1), vacuolar membrane, EC 2.7.1.67
   ATP + 1-phosphatidyl-1D-myo-inositol (1-18:0, 2-18:1) => H+ + ADP + 1-phosphatidyl-1D-myo-inositol 4-phosphate (1-18:0, 2-18:1)  (vacuolar membrane)
   Genes: LSB6

19. phosphatidylinositol 4-kinase (1-18:1, 2-18:1), vacuolar membrane, EC 2.7.1.67
   ATP + 1-phosphatidyl-1D-myo-inositol (1-18:1, 2-18:1) => H+ + ADP + 1-phosphatidyl-1D-myo-inositol 4-phosphate (1-18:1, 2-18:1)  (vacuolar membrane)
   Genes: LSB6

20. phosphatidylinositol 4-kinase (1-16:0, 2-16:1), nucleus, EC 2.7.1.67
   ATP + 1-phosphatidyl-1D-myo-inositol (1-16:0, 2-16:1) => ADP + H+ + 1-phosphatidyl-1D-myo-inositol 4-phosphate (1-16:0, 2-16:1)  (nucleus)
   Genes: PIK1

21. PI 4-P 5-kinase (1-16:0, 2-16:1), nucleus, EC 2.7.1.68
   ATP + 1-phosphatidyl-1D-myo-inositol 4-phosphate (1-16:0, 2-16:1) => ADP + H+ + 1-phosphatidyl-1D-myo-inositol 4,5-bisphosphate (1-16:0, 2-16:1)  (nucleus)
   Genes: MSS4

22. PI 4,5-P2 phospholipase C (1-16:0, 2-16:1), nucleus, EC 3.1.4.11
   H2O + 1-phosphatidyl-1D-myo-inositol 4,5-bisphosphate (1-16:0, 2-16:1) => 1D-myo-inositol 1,4,5-trisphosphate + H+ + diglyceride (1-16:0, 2-16:1)  (nucleus)
   Genes: PLC1

23. inositol-1,4,5-triphosphate 6-kinase, nucleus, EC 2.7.1.151
   1D-myo-inositol 1,4,5-trisphosphate + ATP + H+ => 1D-myo-inositol 1,4,5,6-tetrakisphosphate + ADP  (nucleus)
   Genes: ARG82

24. inositol-1,4,5,6- tetrakisphosphate 3-kinase, nucleus, EC 2.7.1.151
   1D-myo-inositol 1,4,5,6-tetrakisphosphate + ATP + H+ => ADP + myo-inositol 1,3,4,5,6-pentakisphosphate  (nucleus)
   Genes: ARG82

25. inositol-1,3,4,5,6-pentakisphosphate 2-kinase, EC 2.7.1.158
   ATP + H+ + myo-inositol 1,3,4,5,6-pentakisphosphate => ADP + myo-inositol hexakisphosphate  (nucleus)
   Genes: IPK1

26. inositol-1,4,5-trisphosphate 3-kinase, nucleus, EC 2.7.1.151
   1D-myo-inositol 1,4,5-trisphosphate + ATP + H+ => 1D-myo-inositol 1,3,4,5-tetrakisphosphate + ADP  (nucleus)
   Genes: ARG82

27. inositol-1,3,4,5-triphosphate 6-kinase, nucleus, EC 2.7.1.151
   1D-myo-inositol 1,3,4,5-tetrakisphosphate + ATP + H+ => ADP + myo-inositol 1,3,4,5,6-pentakisphosphate  (nucleus)
   Genes: ARG82

28. phosphatidylinositol 4-kinase (1-16:1, 2-16:1), nucleus, EC 2.7.1.67
   ATP + 1-phosphatidyl-1D-myo-inositol (1-16:1, 2-16:1) => ADP + H+ + 1-phosphatidyl-1D-myo-inositol 4-phosphate (1-16:1, 2-16:1)  (nucleus)
   Genes: PIK1

29. PI 4-P 5-kinase (1-16:1, 2-16:1), nucleus, EC 2.7.1.68
   ATP + 1-phosphatidyl-1D-myo-inositol 4-phosphate (1-16:1, 2-16:1) => ADP + H+ + 1-phosphatidyl-1D-myo-inositol 4,5-bisphosphate (1-16:1, 2-16:1)  (nucleus)
   Genes: MSS4

30. PI 4,5-P2 phospholipase C (1-16:1, 2-16:1), nucleus, EC 3.1.4.11
   H2O + 1-phosphatidyl-1D-myo-inositol 4,5-bisphosphate (1-16:1, 2-16:1) => 1D-myo-inositol 1,4,5-trisphosphate + H+ + diglyceride (1-16:1, 2-16:1)  (nucleus)
   Genes: PLC1

31. phosphatidylinositol 4-kinase (1-18:0, 2-16:1), nucleus, EC 2.7.1.67
   ATP + 1-phosphatidyl-1D-myo-inositol (1-18:0, 2-16:1) => ADP + H+ + 1-phosphatidyl-1D-myo-inositol 4-phosphate (1-18:0, 2-16:1)  (nucleus)
   Genes: PIK1

32. PI 4-P 5-kinase (1-18:0, 2-16:1), nucleus, EC 2.7.1.68
   ATP + 1-phosphatidyl-1D-myo-inositol 4-phosphate (1-18:0, 2-16:1) => ADP + H+ + 1-phosphatidyl-1D-myo-inositol 4,5-bisphosphate (1-18:0, 2-16:1)  (nucleus)
   Genes: MSS4

33. PI 4,5-P2 phospholipase C (1-18:0, 2-16:1), nucleus, EC 3.1.4.11
   H2O + 1-phosphatidyl-1D-myo-inositol 4,5-bisphosphate (1-18:0, 2-16:1) => 1D-myo-inositol 1,4,5-trisphosphate + H+ + diglyceride (1-18:0, 2-16:1)  (nucleus)
   Genes: PLC1

34. phosphatidylinositol 4-kinase (1-18:1, 2-16:1), nucleus, EC 2.7.1.67
   ATP + 1-phosphatidyl-1D-myo-inositol (1-18:1, 2-16:1) => ADP + H+ + 1-phosphatidyl-1D-myo-inositol 4-phosphate (1-18:1, 2-16:1)  (nucleus)
   Genes: PIK1

35. PI 4-P 5-kinase (1-18:1, 2-16:1), nucleus, EC 2.7.1.68
   ATP + 1-phosphatidyl-1D-myo-inositol 4-phosphate (1-18:1, 2-16:1) => ADP + H+ + 1-phosphatidyl-1D-myo-inositol 4,5-bisphosphate (1-18:1, 2-16:1)  (nucleus)
   Genes: MSS4

36. PI 4,5-P2 phospholipase C (1-18:1, 2-16:1), nucleus, EC 3.1.4.11
   H2O + 1-phosphatidyl-1D-myo-inositol 4,5-bisphosphate (1-18:1, 2-16:1) => 1D-myo-inositol 1,4,5-trisphosphate + H+ + diglyceride (1-18:1, 2-16:1)  (nucleus)
   Genes: PLC1

37. phosphatidylinositol 4-kinase (1-16:0, 2-18:1), nucleus, EC 2.7.1.67
   ATP + 1-phosphatidyl-1D-myo-inositol (1-16:0, 2-18:1) => ADP + H+ + 1-phosphatidyl-1D-myo-inositol 4-phosphate (1-16:0, 2-18:1)  (nucleus)
   Genes: PIK1

38. PI 4-P 5-kinase (1-16:0, 2-18:1), nucleus, EC 2.7.1.68
   ATP + 1-phosphatidyl-1D-myo-inositol 4-phosphate (1-16:0, 2-18:1) => ADP + H+ + 1-phosphatidyl-1D-myo-inositol 4,5-bisphosphate (1-16:0, 2-18:1)  (nucleus)
   Genes: MSS4

39. PI 4,5-P2 phospholipase C (1-16:0, 2-18:1), nucleus, EC 3.1.4.11
   H2O + 1-phosphatidyl-1D-myo-inositol 4,5-bisphosphate (1-16:0, 2-18:1) => 1D-myo-inositol 1,4,5-trisphosphate + H+ + diglyceride (1-16:0, 2-18:1)  (nucleus)
   Genes: PLC1

40. phosphatidylinositol 4-kinase (1-16:1, 2-18:1), nucleus, EC 2.7.1.67
   ATP + 1-phosphatidyl-1D-myo-inositol (1-16:1, 2-18:1) => ADP + H+ + 1-phosphatidyl-1D-myo-inositol 4-phosphate (1-16:1, 2-18:1)  (nucleus)
   Genes: PIK1

41. PI 4-P 5-kinase (1-16:1, 2-18:1), nucleus, EC 2.7.1.68
   ATP + 1-phosphatidyl-1D-myo-inositol 4-phosphate (1-16:1, 2-18:1) => ADP + H+ + 1-phosphatidyl-1D-myo-inositol 4,5-bisphosphate (1-16:1, 2-18:1)  (nucleus)
   Genes: MSS4

42. PI 4,5-P2 phospholipase C (1-16:1, 2-18:1), nucleus, EC 3.1.4.11
   H2O + 1-phosphatidyl-1D-myo-inositol 4,5-bisphosphate (1-16:1, 2-18:1) => 1D-myo-inositol 1,4,5-trisphosphate + H+ + diglyceride (1-16:1, 2-18:1)  (nucleus)
   Genes: PLC1

43. phosphatidylinositol 4-kinase (1-18:0, 2-18:1), nucleus, EC 2.7.1.67
   ATP + 1-phosphatidyl-1D-myo-inositol (1-18:0, 2-18:1) => ADP + H+ + 1-phosphatidyl-1D-myo-inositol 4-phosphate (1-18:0, 2-18:1)  (nucleus)
   Genes: PIK1

44. PI 4-P 5-kinase (1-18:0, 2-18:1), nucleus, EC 2.7.1.68
   ATP + 1-phosphatidyl-1D-myo-inositol 4-phosphate (1-18:0, 2-18:1) => ADP + H+ + 1-phosphatidyl-1D-myo-inositol 4,5-bisphosphate (1-18:0, 2-18:1)  (nucleus)
   Genes: MSS4

45. PI 4,5-P2 phospholipase C (1-18:0, 2-18:1), nucleus, EC 3.1.4.11
   H2O + 1-phosphatidyl-1D-myo-inositol 4,5-bisphosphate (1-18:0, 2-18:1) => 1D-myo-inositol 1,4,5-trisphosphate + H+ + diglyceride (1-18:0, 2-18:1)  (nucleus)
   Genes: PLC1

46. phosphatidylinositol 4-kinase (1-18:1, 2-18:1), nucleus, EC 2.7.1.67
   ATP + 1-phosphatidyl-1D-myo-inositol (1-18:1, 2-18:1) => ADP + H+ + 1-phosphatidyl-1D-myo-inositol 4-phosphate (1-18:1, 2-18:1)  (nucleus)
   Genes: PIK1

47. PI 4-P 5-kinase (1-18:1, 2-18:1), nucleus, EC 2.7.1.68
   ATP + 1-phosphatidyl-1D-myo-inositol 4-phosphate (1-18:1, 2-18:1) => ADP + H+ + 1-phosphatidyl-1D-myo-inositol 4,5-bisphosphate (1-18:1, 2-18:1)  (nucleus)
   Genes: MSS4

48. PI 4,5-P2 phospholipase C (1-18:1, 2-18:1), nucleus, EC 3.1.4.11
   H2O + 1-phosphatidyl-1D-myo-inositol 4,5-bisphosphate (1-18:1, 2-18:1) => 1D-myo-inositol 1,4,5-trisphosphate + H+ + diglyceride (1-18:1, 2-18:1)  (nucleus)
   Genes: PLC1

49. phosphatidylinositol 3-kinase (1-16:0, 2-16:1), vacuolar membrane, EC 2.7.1.137, 2.7.11.1
   1-phosphatidyl-1D-myo-inositol (1-16:0, 2-16:1) + ATP => H+ + ADP + 1-phosphatidyl-1D-myo-inositol 3-phosphate (1-16:0, 2-16:1)  (vacuolar membrane)
   Genes: VPS15 and VPS34

50. PI 3-P 5-kinase (1-16:0, 2-16:1), vacuolar membrane, EC 2.7.1.150
   ATP + 1-phosphatidyl-1D-myo-inositol 3-phosphate (1-16:0, 2-16:1) => H+ + ADP + 1-phosphatidyl-1D-myo-inositol 3,5-bisphosphate (1-16:0, 2-16:1)  (vacuolar membrane)
   Genes: FAB1

51. phosphatidylinositol 3-kinase (1-16:1, 2-16:1), vacuolar membrane, EC 2.7.1.137, 2.7.11.1
   ATP + 1-phosphatidyl-1D-myo-inositol (1-16:1, 2-16:1) => H+ + ADP + 1-phosphatidyl-1D-myo-inositol 3-phosphate (1-16:1, 2-16:1)  (vacuolar membrane)
   Genes: VPS15 and VPS34

52. PI 3-P 5-kinase (1-16:1, 2-16:1), vacuolar membrane, EC 2.7.1.150
   ATP + 1-phosphatidyl-1D-myo-inositol 3-phosphate (1-16:1, 2-16:1) => H+ + ADP + 1-phosphatidyl-1D-myo-inositol 3,5-bisphosphate (1-16:1, 2-16:1)  (vacuolar membrane)
   Genes: FAB1

53. phosphatidylinositol 3-kinase (1-18:0, 2-16:1), vacuolar membrane, EC 2.7.1.137, 2.7.11.1
   ATP + 1-phosphatidyl-1D-myo-inositol (1-18:0, 2-16:1) => H+ + ADP + 1-phosphatidyl-1D-myo-inositol 3-phosphate (1-18:0, 2-16:1)  (vacuolar membrane)
   Genes: VPS15 and VPS34

54. PI 3-P 5-kinase (1-18:0, 2-16:1), vacuolar membrane, EC 2.7.1.150
   ATP + 1-phosphatidyl-1D-myo-inositol 3-phosphate (1-18:0, 2-16:1) => H+ + ADP + 1-phosphatidyl-1D-myo-inositol 3,5-bisphosphate (1-18:0, 2-16:1)  (vacuolar membrane)
   Genes: FAB1

55. phosphatidylinositol 3-kinase (1-18:1, 2-16:1), vacuolar membrane, EC 2.7.1.137, 2.7.11.1
   ATP + 1-phosphatidyl-1D-myo-inositol (1-18:1, 2-16:1) => H+ + ADP + 1-phosphatidyl-1D-myo-inositol 3-phosphate (1-18:1, 2-16:1)  (vacuolar membrane)
   Genes: VPS15 and VPS34

56. PI 3-P 5-kinase (1-18:1, 2-16:1), vacuolar membrane, EC 2.7.1.150
   ATP + 1-phosphatidyl-1D-myo-inositol 3-phosphate (1-18:1, 2-16:1) => H+ + ADP + 1-phosphatidyl-1D-myo-inositol 3,5-bisphosphate (1-18:1, 2-16:1)  (vacuolar membrane)
   Genes: FAB1

57. phosphatidylinositol 3-kinase (1-16:0, 2-18:1), vacuolar membrane, EC 2.7.1.137, 2.7.11.1
   ATP + 1-phosphatidyl-1D-myo-inositol (1-16:0, 2-18:1) => H+ + ADP + 1-phosphatidyl-1D-myo-inositol 3-phosphate (1-16:0, 2-18:1)  (vacuolar membrane)
   Genes: VPS15 and VPS34

58. PI 3-P 5-kinase (1-16:0, 2-18:1), vacuolar membrane, EC 2.7.1.150
   ATP + 1-phosphatidyl-1D-myo-inositol 3-phosphate (1-16:0, 2-18:1) => H+ + ADP + 1-phosphatidyl-1D-myo-inositol 3,5-bisphosphate (1-16:0, 2-18:1)  (vacuolar membrane)
   Genes: FAB1

59. phosphatidylinositol 3-kinase (1-16:1, 2-18:1), vacuolar membrane, EC 2.7.1.137, 2.7.11.1
   ATP + 1-phosphatidyl-1D-myo-inositol (1-16:1, 2-18:1) => H+ + ADP + 1-phosphatidyl-1D-myo-inositol 3-phosphate (1-16:1, 2-18:1)  (vacuolar membrane)
   Genes: VPS15 and VPS34

60. PI 3-P 5-kinase (1-16:1, 2-18:1), vacuolar membrane, EC 2.7.1.150
   ATP + 1-phosphatidyl-1D-myo-inositol 3-phosphate (1-16:1, 2-18:1) => H+ + ADP + 1-phosphatidyl-1D-myo-inositol 3,5-bisphosphate (1-16:1, 2-18:1)  (vacuolar membrane)
   Genes: FAB1

61. phosphatidylinositol 3-kinase (1-18:0, 2-18:1), vacuolar membrane, EC 2.7.1.137, 2.7.11.1
   ATP + 1-phosphatidyl-1D-myo-inositol (1-18:0, 2-18:1) => H+ + ADP + 1-phosphatidyl-1D-myo-inositol 3-phosphate (1-18:0, 2-18:1)  (vacuolar membrane)
   Genes: VPS15 and VPS34

62. PI 3-P 5-kinase (1-18:0, 2-18:1), vacuolar membrane, EC 2.7.1.150
   ATP + 1-phosphatidyl-1D-myo-inositol 3-phosphate (1-18:0, 2-18:1) => H+ + ADP + 1-phosphatidyl-1D-myo-inositol 3,5-bisphosphate (1-18:0, 2-18:1)  (vacuolar membrane)
   Genes: FAB1

63. phosphatidylinositol 3-kinase (1-18:1, 2-18:1), vacuolar membrane, EC 2.7.1.137, 2.7.11.1
   ATP + 1-phosphatidyl-1D-myo-inositol (1-18:1, 2-18:1) => H+ + ADP + 1-phosphatidyl-1D-myo-inositol 3-phosphate (1-18:1, 2-18:1)  (vacuolar membrane)
   Genes: VPS15 and VPS34

64. PI 3-P 5-kinase (1-18:1, 2-18:1), vacuolar membrane, EC 2.7.1.150
   ATP + 1-phosphatidyl-1D-myo-inositol 3-phosphate (1-18:1, 2-18:1) => H+ + ADP + 1-phosphatidyl-1D-myo-inositol 3,5-bisphosphate (1-18:1, 2-18:1)  (vacuolar membrane)
   Genes: FAB1

65. PI 4,5-P2 phospholipase C (1-16:0, 2-16:1), cytoplasm, EC 3.1.4.11
   H2O + 1-phosphatidyl-1D-myo-inositol 4,5-bisphosphate (1-16:0, 2-16:1) => H+ + diglyceride (1-16:0, 2-16:1) + 1D-myo-inositol 1,4,5-trisphosphate  (cytoplasm)
   Genes: PLC1

66. PI 4,5-P2 phospholipase C (1-16:1, 2-16:1), cytoplasm, EC 3.1.4.11
   H2O + 1-phosphatidyl-1D-myo-inositol 4,5-bisphosphate (1-16:1, 2-16:1) => H+ + 1D-myo-inositol 1,4,5-trisphosphate + diglyceride (1-16:1, 2-16:1)  (cytoplasm)
   Genes: PLC1

67. PI 4,5-P2 phospholipase C (1-18:0, 2-16:1), cytoplasm, EC 3.1.4.11
   H2O + 1-phosphatidyl-1D-myo-inositol 4,5-bisphosphate (1-18:0, 2-16:1) => H+ + 1D-myo-inositol 1,4,5-trisphosphate + diglyceride (1-18:0, 2-16:1)  (cytoplasm)
   Genes: PLC1

68. PI 4,5-P2 phospholipase C (1-18:1, 2-16:1), cytoplasm, EC 3.1.4.11
   H2O + 1-phosphatidyl-1D-myo-inositol 4,5-bisphosphate (1-18:1, 2-16:1) => H+ + 1D-myo-inositol 1,4,5-trisphosphate + diglyceride (1-18:1, 2-16:1)  (cytoplasm)
   Genes: PLC1

69. PI 4,5-P2 phospholipase C (1-16:0, 2-18:1), cytoplasm, EC 3.1.4.11
   H2O + 1-phosphatidyl-1D-myo-inositol 4,5-bisphosphate (1-16:0, 2-18:1) => H+ + 1D-myo-inositol 1,4,5-trisphosphate + diglyceride (1-16:0, 2-18:1)  (cytoplasm)
   Genes: PLC1

70. PI 4,5-P2 phospholipase C (1-16:1, 2-18:1), cytoplasm, EC 3.1.4.11
   H2O + 1-phosphatidyl-1D-myo-inositol 4,5-bisphosphate (1-16:1, 2-18:1) => H+ + 1D-myo-inositol 1,4,5-trisphosphate + diglyceride (1-16:1, 2-18:1)  (cytoplasm)
   Genes: PLC1

71. PI 4,5-P2 phospholipase C (1-18:0, 2-18:1), cytoplasm, EC 3.1.4.11
   H2O + 1-phosphatidyl-1D-myo-inositol 4,5-bisphosphate (1-18:0, 2-18:1) => H+ + 1D-myo-inositol 1,4,5-trisphosphate + diglyceride (1-18:0, 2-18:1)  (cytoplasm)
   Genes: PLC1

72. PI 4,5-P2 phospholipase C (1-18:1, 2-18:1), cytoplasm, EC 3.1.4.11
   H2O + 1-phosphatidyl-1D-myo-inositol 4,5-bisphosphate (1-18:1, 2-18:1) => H+ + 1D-myo-inositol 1,4,5-trisphosphate + diglyceride (1-18:1, 2-18:1)  (cytoplasm)
   Genes: PLC1

73. PI 3-P phosphatase (1-16:0, 2-16:1), ER membrane, EC 3.1.3.-
   H2O + 1-phosphatidyl-1D-myo-inositol 3-phosphate (1-16:0, 2-16:1) => phosphate + 1-phosphatidyl-1D-myo-inositol (1-16:0, 2-16:1)  (endoplasmic reticulum membrane)
   Genes: SAC1

74. PI 3-P phosphatase (1-16:1, 2-16:1), ER membrane, EC 3.1.3.-
   H2O + 1-phosphatidyl-1D-myo-inositol 3-phosphate (1-16:1, 2-16:1) => phosphate + 1-phosphatidyl-1D-myo-inositol (1-16:1, 2-16:1)  (endoplasmic reticulum membrane)
   Genes: SAC1

75. PI 3-P phosphatase (1-18:0, 2-16:1), ER membrane, EC 3.1.3.-
   H2O + 1-phosphatidyl-1D-myo-inositol 3-phosphate (1-18:0, 2-16:1) => phosphate + 1-phosphatidyl-1D-myo-inositol (1-18:0, 2-16:1)  (endoplasmic reticulum membrane)
   Genes: SAC1

76. PI 3-P phosphatase (1-18:1, 2-16:1), ER membrane, EC 3.1.3.-
   H2O + 1-phosphatidyl-1D-myo-inositol 3-phosphate (1-18:1, 2-16:1) => phosphate + 1-phosphatidyl-1D-myo-inositol (1-18:1, 2-16:1)  (endoplasmic reticulum membrane)
   Genes: SAC1

77. PI 3-P phosphatase (1-16:0, 2-18:1), ER membrane, EC 3.1.3.-
   H2O + 1-phosphatidyl-1D-myo-inositol 3-phosphate (1-16:0, 2-18:1) => phosphate + 1-phosphatidyl-1D-myo-inositol (1-16:0, 2-18:1)  (endoplasmic reticulum membrane)
   Genes: SAC1

78. PI 3-P phosphatase (1-16:1, 2-18:1), ER membrane, EC 3.1.3.-
   H2O + 1-phosphatidyl-1D-myo-inositol 3-phosphate (1-16:1, 2-18:1) => phosphate + 1-phosphatidyl-1D-myo-inositol (1-16:1, 2-18:1)  (endoplasmic reticulum membrane)
   Genes: SAC1

79. PI 3-P phosphatase (1-18:0, 2-18:1), ER membrane, EC 3.1.3.-
   H2O + 1-phosphatidyl-1D-myo-inositol 3-phosphate (1-18:0, 2-18:1) => phosphate + 1-phosphatidyl-1D-myo-inositol (1-18:0, 2-18:1)  (endoplasmic reticulum membrane)
   Genes: SAC1

80. PI 3-P phosphatase (1-18:1, 2-18:1), ER membrane, EC 3.1.3.-
   H2O + 1-phosphatidyl-1D-myo-inositol 3-phosphate (1-18:1, 2-18:1) => phosphate + 1-phosphatidyl-1D-myo-inositol (1-18:1, 2-18:1)  (endoplasmic reticulum membrane)
   Genes: SAC1

81. PI 3-P phosphatase (1-16:0, 2-16:1), Golgi membrane, EC 3.1.3.-
   H2O + 1-phosphatidyl-1D-myo-inositol 3-phosphate (1-16:0, 2-16:1) => phosphate + 1-phosphatidyl-1D-myo-inositol (1-16:0, 2-16:1)  (Golgi membrane)
   Genes: SAC1

82. phosphatidylinositol 4-kinase (1-16:0, 2-16:1), Golgi membrane, EC 2.7.1.67
   1-phosphatidyl-1D-myo-inositol (1-16:0, 2-16:1) + ATP => H+ + ADP + 1-phosphatidyl-1D-myo-inositol 4-phosphate (1-16:0, 2-16:1)  (Golgi membrane)
   Genes: FRQ1 and PIK1

83. PI 4-P phosphatase (1-16:0, 2-16:1), Golgi membrane, EC 3.1.3.-
   H2O + 1-phosphatidyl-1D-myo-inositol 4-phosphate (1-16:0, 2-16:1) => phosphate + 1-phosphatidyl-1D-myo-inositol (1-16:0, 2-16:1)  (Golgi membrane)
   Genes: SAC1

84. PI 3-P phosphatase (1-16:1, 2-16:1), Golgi membrane, EC 3.1.3.-
   H2O + 1-phosphatidyl-1D-myo-inositol 3-phosphate (1-16:1, 2-16:1) => phosphate + 1-phosphatidyl-1D-myo-inositol (1-16:1, 2-16:1)  (Golgi membrane)
   Genes: SAC1

85. phosphatidylinositol 4-kinase (1-16:1, 2-16:1), Golgi membrane, EC 2.7.1.67
   ATP + 1-phosphatidyl-1D-myo-inositol (1-16:1, 2-16:1) => H+ + ADP + 1-phosphatidyl-1D-myo-inositol 4-phosphate (1-16:1, 2-16:1)  (Golgi membrane)
   Genes: FRQ1 and PIK1

86. PI 4-P phosphatase (1-16:1, 2-16:1), Golgi membrane, EC 3.1.3.-
   H2O + 1-phosphatidyl-1D-myo-inositol 4-phosphate (1-16:1, 2-16:1) => phosphate + 1-phosphatidyl-1D-myo-inositol (1-16:1, 2-16:1)  (Golgi membrane)
   Genes: SAC1

87. PI 3-P phosphatase (1-18:0, 2-16:1), Golgi membrane, EC 3.1.3.-
   H2O + 1-phosphatidyl-1D-myo-inositol 3-phosphate (1-18:0, 2-16:1) => phosphate + 1-phosphatidyl-1D-myo-inositol (1-18:0, 2-16:1)  (Golgi membrane)
   Genes: SAC1

88. phosphatidylinositol 4-kinase (1-18:0, 2-16:1), Golgi membrane, EC 2.7.1.67
   ATP + 1-phosphatidyl-1D-myo-inositol (1-18:0, 2-16:1) => H+ + ADP + 1-phosphatidyl-1D-myo-inositol 4-phosphate (1-18:0, 2-16:1)  (Golgi membrane)
   Genes: FRQ1 and PIK1

89. PI 4-P phosphatase (1-18:0, 2-16:1), Golgi membrane, EC 3.1.3.-
   H2O + 1-phosphatidyl-1D-myo-inositol 4-phosphate (1-18:0, 2-16:1) => phosphate + 1-phosphatidyl-1D-myo-inositol (1-18:0, 2-16:1)  (Golgi membrane)
   Genes: SAC1

90. PI 3-P phosphatase (1-18:1, 2-16:1), Golgi membrane, EC 3.1.3.-
   H2O + 1-phosphatidyl-1D-myo-inositol 3-phosphate (1-18:1, 2-16:1) => phosphate + 1-phosphatidyl-1D-myo-inositol (1-18:1, 2-16:1)  (Golgi membrane)
   Genes: SAC1

91. phosphatidylinositol 4-kinase (1-18:1, 2-16:1), Golgi membrane, EC 2.7.1.67
   ATP + 1-phosphatidyl-1D-myo-inositol (1-18:1, 2-16:1) => H+ + ADP + 1-phosphatidyl-1D-myo-inositol 4-phosphate (1-18:1, 2-16:1)  (Golgi membrane)
   Genes: FRQ1 and PIK1

92. PI 4-P phosphatase (1-18:1, 2-16:1), Golgi membrane, EC 3.1.3.-
   H2O + 1-phosphatidyl-1D-myo-inositol 4-phosphate (1-18:1, 2-16:1) => phosphate + 1-phosphatidyl-1D-myo-inositol (1-18:1, 2-16:1)  (Golgi membrane)
   Genes: SAC1

93. PI 3-P phosphatase (1-16:0, 2-18:1), Golgi membrane, EC 3.1.3.-
   H2O + 1-phosphatidyl-1D-myo-inositol 3-phosphate (1-16:0, 2-18:1) => phosphate + 1-phosphatidyl-1D-myo-inositol (1-16:0, 2-18:1)  (Golgi membrane)
   Genes: SAC1

94. phosphatidylinositol 4-kinase (1-16:0, 2-18:1), Golgi membrane, EC 2.7.1.67
   ATP + 1-phosphatidyl-1D-myo-inositol (1-16:0, 2-18:1) => H+ + ADP + 1-phosphatidyl-1D-myo-inositol 4-phosphate (1-16:0, 2-18:1)  (Golgi membrane)
   Genes: FRQ1 and PIK1

95. PI 4-P phosphatase (1-16:0, 2-18:1), Golgi membrane, EC 3.1.3.-
   H2O + 1-phosphatidyl-1D-myo-inositol 4-phosphate (1-16:0, 2-18:1) => phosphate + 1-phosphatidyl-1D-myo-inositol (1-16:0, 2-18:1)  (Golgi membrane)
   Genes: SAC1

96. PI 3-P phosphatase (1-16:1, 2-18:1), Golgi membrane, EC 3.1.3.-
   H2O + 1-phosphatidyl-1D-myo-inositol 3-phosphate (1-16:1, 2-18:1) => phosphate + 1-phosphatidyl-1D-myo-inositol (1-16:1, 2-18:1)  (Golgi membrane)
   Genes: SAC1

97. phosphatidylinositol 4-kinase (1-16:1, 2-18:1), Golgi membrane, EC 2.7.1.67
   ATP + 1-phosphatidyl-1D-myo-inositol (1-16:1, 2-18:1) => H+ + ADP + 1-phosphatidyl-1D-myo-inositol 4-phosphate (1-16:1, 2-18:1)  (Golgi membrane)
   Genes: FRQ1 and PIK1

98. PI 4-P phosphatase (1-16:1, 2-18:1), Golgi membrane, EC 3.1.3.-
   H2O + 1-phosphatidyl-1D-myo-inositol 4-phosphate (1-16:1, 2-18:1) => phosphate + 1-phosphatidyl-1D-myo-inositol (1-16:1, 2-18:1)  (Golgi membrane)
   Genes: SAC1

99. PI 3-P phosphatase (1-18:0, 2-18:1), Golgi membrane, EC 3.1.3.-
   H2O + 1-phosphatidyl-1D-myo-inositol 3-phosphate (1-18:0, 2-18:1) => phosphate + 1-phosphatidyl-1D-myo-inositol (1-18:0, 2-18:1)  (Golgi membrane)
   Genes: SAC1

100. phosphatidylinositol 4-kinase (1-18:0, 2-18:1), Golgi membrane, EC 2.7.1.67
   ATP + 1-phosphatidyl-1D-myo-inositol (1-18:0, 2-18:1) => H+ + ADP + 1-phosphatidyl-1D-myo-inositol 4-phosphate (1-18:0, 2-18:1)  (Golgi membrane)
   Genes: FRQ1 and PIK1

101. PI 4-P phosphatase (1-18:0, 2-18:1), Golgi membrane, EC 3.1.3.-
   H2O + 1-phosphatidyl-1D-myo-inositol 4-phosphate (1-18:0, 2-18:1) => phosphate + 1-phosphatidyl-1D-myo-inositol (1-18:0, 2-18:1)  (Golgi membrane)
   Genes: SAC1

102. PI 3-P phosphatase (1-18:1, 2-18:1), Golgi membrane, EC 3.1.3.-
   H2O + 1-phosphatidyl-1D-myo-inositol 3-phosphate (1-18:1, 2-18:1) => phosphate + 1-phosphatidyl-1D-myo-inositol (1-18:1, 2-18:1)  (Golgi membrane)
   Genes: SAC1

103. phosphatidylinositol 4-kinase (1-18:1, 2-18:1), Golgi membrane, EC 2.7.1.67
   ATP + 1-phosphatidyl-1D-myo-inositol (1-18:1, 2-18:1) => H+ + ADP + 1-phosphatidyl-1D-myo-inositol 4-phosphate (1-18:1, 2-18:1)  (Golgi membrane)
   Genes: FRQ1 and PIK1

Subsystem: Inositol phosphate metabolism